# Dilated cardiomyopathy - Oryctolagus cuniculus (rabbit)
KEGG pathway ocu05414
Organism: Oryctolagus cuniculus (rabbit) (Eukaryotes > Animals > Mammals > Lagomorpha)
Genes are placed on KEGG's reference pathway by orthology. The organism may not use every step.
Class: Human Diseases > Cardiovascular disease

Dilated cardiomyopathy (DCM) is a heart muscle disease characterised by dilation and impaired contraction of the left or both ventricles that results in progressive heart failure and sudden cardiac death from ventricular arrhythmia. Genetically inherited forms of DCM ("familial" DCM) have been identified in 25-35% of patients presenting with this disease, and the inherited gene defects are an important cause of "familial" DCM. The pathophysiology may be separated into two categories: defects in force generation and defects in force transmission. In cases where an underlying pathology cannot be identified, the patient is diagnosed with an "idiopathic" DCM. Current hypotheses regarding causes of "idiopathic" DCM focus on myocarditis induced by enterovirus and subsequent autoimmune myocardium impairments. Antibodies to the beta1-adrenergic receptor (beta1AR), which are detected in a substantial number of patients with "idiopathic" DCM, may increase the concentration of intracellular cAMP and intracellular Ca2+, a condition often leading to a transient hyper-performance of the heart followed by depressed heart function and heart failure.

## Interactions and regulation (reference wiring, genes placed by orthology)
- Key: -> activation, -| inhibition, => induced expression, =| repressed expression, --- binding, -+- dissociation, ..> indirect effect, -/- lost interaction, ... state change.
- LAMA2/LAMA1 --- DAG1
- DAG1 --- DAG1
- DAG1 --- DMD; the complex of SGCD + SGCG/SGCZ + SGCB + SGCA/SGCE
- DMD --- ACTB/100008822 [ACTB_G1]/100341037 [ACTB_G1]
- IGGC/IGHM/100353328 [IGH] -> ADRB1
- ADRB1 -> GNAS/100346323 [GNAS]
- GNAS/100346323 [GNAS] -> ADCY2 group (ADCY2, ADCY3, ADCY4, ADCY5, ADCY6, ADCY7, ADCY8, ADCY9, 103347035 [ADCY1])
- ADCY2 group -> 3',5'-Cyclic AMP
- 3',5'-Cyclic AMP -> PRKACA/PRKACB
- PRKACA/PRKACB -> CACNA1C group (CACNA1C, CACNA1D, CACNA1F, CACNA1S, CACNB1, CACNB2, CACNB3, CACNB4, CACNA2D1, CACNA2D2, CACNA2D3, CACNA2D4, CACNG1, CACNG2, CACNG3, CACNG4, CACNG5, CACNG6, CACNG7, CACNG8); RYR2 (phosphorylation)
- PRKACA/PRKACB -| PLN (phosphorylation)
- PLN -| ATP2A1/ATP2A2/ATP2A3
- the complex of ITGA1 group (ITGA1, ITGA2, ITGA2B, ITGA3, ITGA4, ITGA5, ITGA6, ITGA7, ITGA8, ITGA9, ITGA10, ITGA11, ITGAV, 127487418 [ITGA7], 100339625 [ITGA9]) + ITGB1 group (ITGB1, ITGB3, ITGB4, ITGB5, ITGB6, ITGB7, ITGB8) --- ACTB/100008822 [ACTB_G1]/100341037 [ACTB_G1]
- SSPN --- the complex of SGCD + SGCG/SGCZ + SGCB + SGCA/SGCE
- CAV3 --- NOS1
- NOS1 --- the complex of SNTA1/SNTB1/SNTB2 + DTNA + DMD
- ACTC1 --- TPM1 group (TPM1, TPM2, TPM3, TPM4, 100349893 [TPM3]); MYH7/MYH6
- MYH7/MYH6 --- MYL3; MYL2
- MYBPC3 --- MYH7/MYH6

## Genes
- TTN (100008570): titin isoform X1 [K12567; EC 2.7.11.1]
- ITGA6 (100008642): integrin subunit alpha 6 [K06485]
- TGFB1 (100008645): transforming growth factor beta-1 [K13375]
- IGF1 (100008668): insulin like growth factor 1 [K05459]
- SSPN (100008714): sarcospan [K22194]
- ITGA2B (100008734): integrin subunit alpha 2b [K06476]
- ITGB3 (100008735): integrin subunit beta 3 [K06493]
- PRKACA (100008815): protein kinase cAMP-activated catalytic subunit alpha [K04345; EC 2.7.11.11]
- 100008822: actin beta/gamma 1 [K05692]
- ITGB1 (100008898): integrin subunit beta 1 [K05719]
- GNAS (100008904): GNAS complex locus [K04632]
- ITGAV (100008956): integrin subunit alpha V [K06487]
- TNF (100009088): tumor necrosis factor [K03156]
- IGGC (100009097): Ig gamma chain [K06856]
- CACNA2D1 (100009105): calcium voltage-gated channel auxiliary subunit alpha2delta 1 [K04858]
- CACNB1 (100009109): calcium voltage-gated channel auxiliary subunit beta 1 [K04862]
- ITGB8 (100009141): integrin subunit beta 8 [K06591]
- ITGA5 (100009172): integrin subunit alpha 5 [K06484]
- SGCA (100009178): alpha-sarcoglycan precursor [K12565]
- SNTA1 (100009179): alpha-1-syntrophin [K24063]
- ADCY2 (100009201): adenylate cyclase 2 [K08042; EC 4.6.1.1]
- SGCB (100009208): beta-sarcoglycan [K12566]
- SGCG (100009214): gamma-sarcoglycan [K12564]
- NOS1 (100009243): nitric oxide synthase 1 [K13240; EC 1.14.13.39]
- CACNG1 (100009263): calcium voltage-gated channel auxiliary subunit gamma 1 [K04866]
- ACTB (100009272): actin beta [K05692]
- CACNB2 (100009277): calcium voltage-gated channel auxiliary subunit beta 2 [K04863]
- DAG1 (100009278): dystroglycan 1 precursor [K06265]
- PLN (100009299): phospholamban [K05852]
- ADCY5 (100009315): adenylate cyclase 5 [K08045; EC 4.6.1.1]
- TGFB2 (100009371): transforming growth factor beta 2 [K13376]
- CACNB3 (100009402): calcium voltage-gated channel auxiliary subunit beta 3 [K04864]
- RYR2 (100009536): ryanodine receptor 2 [K04962]
- CACNA1S (100009585): calcium voltage-gated channel subunit alpha1 S [K04857]
- ATP2A1 (100037716): ATPase sarcoplasmic/endoplasmic reticulum Ca2+ transporting 1 [K05853; EC 7.2.2.10]
- ATP2A2 (100038308): ATPase sarcoplasmic/endoplasmic reticulum Ca2+ transporting 2 [K05853; EC 7.2.2.10]
- CACNA1C (100101555): calcium voltage-gated channel subunit alpha1 [K04850]
- MYH7 (100101566): myosin-7 [K17751]
- ITGB4 (100101587): integrin subunit beta 4 [K06525]
- ITGA2 (100101621): integrin subunit alpha 2 [K06481]
- TPM2 (100125984): tropomyosin beta chain [K10374]
- MYH6 (100125987): myosin-6 [K17751]
- TPM1 (100125989): tropomyosin alpha-1 chain [K10373]
- CACNA1D (100327259): calcium voltage-gated channel subunit alpha1 [K04851]
- SLC8A1 (100328570): solute carrier family 8 member A1 [K05849]
- EMD (100328755): emerin [K12569]
- CACNG7 (100328774): calcium voltage-gated channel auxiliary subunit gamma 7 [K04872]
- DES (100328890): desmin [K07610]
- ADCY8 (100337882): adenylate cyclase 8 [K08048; EC 4.6.1.1]
- ADRB1 (100338084): adrenoceptor beta 1 [K04141]
- ITGB6 (100338232): integrin subunit beta 6 [K06589]
- CACNG4 (100338772): calcium voltage-gated channel auxiliary subunit gamma 4 [K04869]
- CACNG5 (100339021): calcium voltage-gated channel auxiliary subunit gamma 5 [K04870]
- SLC8A3 (100339605): solute carrier family 8 member A3 [K05849]
- 100339625: integrin alpha-9 [K06585]
- ITGA10 (100340248): integrin subunit alpha 10 [K06586]
- ACTC1 (100340339): actin, alpha, cardiac muscle 1 [K12314]
- CACNA2D2 (100340494): calcium voltage-gated channel auxiliary subunit alpha2delta 2 [K04859]
- ADCY9 (100340877): adenylate cyclase 9 [K08049; EC 4.6.1.1]
- 100341037: actin beta/gamma 1 [K05692]
- PRKACB (100342212): protein kinase cAMP-activated catalytic subunit beta [K04345; EC 2.7.11.11]
- ITGA1 (100342711): integrin subunit alpha 1 [K06480]
- CAV3 (100342999): caveolin-3 [K12959]
- TPM4 (100343175): tropomyosin 4 [K10375]
- LMNA (100343574): lamin A/C [K12641]
- ADCY3 (100343958): adenylate cyclase 3 [K08043; EC 4.6.1.1]
- CACNB4 (100344224): calcium voltage-gated channel auxiliary subunit beta 4 [K04865]
- ITGA11 (100344251): integrin subunit alpha 11 [K06587]
- ITGA7 (100346005): integrin subunit alpha 7 [K06583]
- ITGA4 (100346103): integrin subunit alpha 4 [K06483]
- 100346323: neuroendocrine secretory protein 55-like [K04632]
- ADCY4 (100346742): adenylate cyclase 4 [K08044; EC 4.6.1.1]
- MYBPC3 (100346773): myosin-binding protein C, cardiac-type [K12568]
- TNNC1 (100347570): troponin C1, slow skeletal and cardiac type [K05865]
- MYL3 (100347740): myosin light chain 3 [K12749]
- ITGA3 (100348594): integrin subunit alpha 3 [K06482]
- SGCZ (100349537): zeta-sarcoglycan [K27062]
- 100349893: tropomyosin 3 [K09290]
- CACNG3 (100350075): calcium voltage-gated channel auxiliary subunit gamma 3 [K04868]
- CACNG2 (100350483): calcium voltage-gated channel auxiliary subunit gamma 2 [K04867]
- LAMA2 (100350500): laminin subunit alpha 2 [K05637]
- ITGB7 (100350557): integrin subunit beta 7 [K06590]
- ITGA8 (100351181): integrin subunit alpha 8 [K06584]
- SGCD (100351233): delta-sarcoglycan [K12563]
- CACNA2D3 (100351327): calcium voltage-gated channel auxiliary subunit alpha2delta 3 [K04860]
- DTNA (100351412): dystrobrevin alpha [K26998]
- TPM3 (100351420): tropomyosin 3 [K09290]
- CACNG6 (100351877): calcium voltage-gated channel auxiliary subunit gamma 6 [K04871]
- 100352301: transforming growth factor beta-1 [K13375]
- SGCE (100352334): epsilon-sarcoglycan [K27061]
- IGHM (100352996): Ig heavy chain V-III region 23 [K06856]
- MYL2 (100353304): myosin light chain 2 [K10351]
- 100353328: Ig heavy chain V-II region SESS [K06856]
- ITGB5 (100353546): integrin subunit beta 5 [K06588]
- CACNA2D4 (100354108): calcium voltage-gated channel auxiliary subunit alpha2delta 4 [K04861]
- SNTB1 (100354514): beta-syntrophin [K24064]
- ADCY6 (100354934): adenylate cyclase 6 [K08046; EC 4.6.1.1]
- ATP2A3 (100354976): ATPase sarcoplasmic/endoplasmic reticulum Ca2+ transporting 3 [K05853; EC 7.2.2.10]
- DMD (100355731): dystrophin [K10366]
- CACNA1F (100357261): calcium voltage-gated channel subunit alpha1 F [K04853]
- ADCY7 (100357357): adenylate cyclase 7 [K08047; EC 4.6.1.1]
- LAMA1 (100357482): laminin subunit alpha 1 [K05637]
- AGT (100358371): angiotensinogen [K09821]
- SLC8A2 (100358483): sodium/calcium exchanger 2 [K05849]
- TGFB3 (100358982): transforming growth factor beta 3 [K13377]
- 103345448: transforming growth factor beta-1 [K13375]
- CACNG8 (103346112): calcium voltage-gated channel auxiliary subunit gamma 8 [K04873]
- 103347035: adenylate cyclase type 1 [K08041; EC 4.6.1.1]
- IGHM (103347220): uncharacterized LOC103347220 [K06856]
- SNTB2 (103348511): beta-syntrophin [K24064]
- ITGA9 (103350383): integrin subunit alpha 9 [K06585]
- 127487418: integrin alpha 7 [K06583]

## Compounds on the reference map, across all species
Calcium cation; 3',5'-Cyclic AMP; Sodium cation

## Diseases
- Dilated cardiomyopathy (H00294)

## Related pathways
- Cardiac muscle contraction; TGF-beta signaling pathway; ECM-receptor interaction; Renin-angiotensin system; Viral myocarditis

## References
- Fatkin D and Graham RM. Molecular mechanisms of inherited cardiomyopathies. Physiol Rev 82:945-80 (2002) doi:10.1152/physrev.00012.2002
- Lappe JM et al. Recent insights into the role of autoimmunity in idiopathic dilated cardiomyopathy. J Card Fail 14:521-30 (2008) doi:10.1016/j.cardfail.2008.02.016
- Zhao P et al. Pathogenesis and therapy of autoimmunity-induced dilated cardiomyopathy. Front Biosci 14:1708-15 (2009) doi:10.2741/3334
- Franz WM et al. Cardiomyopathies: from genetics to the prospect of treatment. Lancet 358:1627-37 (2001) doi:10.1016/S0140-6736(01)06657-0
- Towbin JA and Bowles NE. The failing heart. Nature 415:227-33 (2002) doi:10.1038/415227a
- Luk A et al. Dilated cardiomyopathy: a review. J Clin Pathol 62:219-25 (2009) doi:10.1136/jcp.2008.060731
- Yoshikawa T et al. Autoimmune mechanisms underlying dilated cardiomyopathy. Circ J 73:602-7 (2009) doi:10.1253/circj.CJ-08-1151
- Mason JW. Myocarditis and dilated cardiomyopathy: an inflammatory link. Cardiovasc Res 60:5-10 (2003) doi:10.1016/S0008-6363(03)00437-1
- Jahns R et al. Direct evidence for a beta 1-adrenergic receptor-directed autoimmune attack as a cause of idiopathic dilated cardiomyopathy. J Clin Invest 113:1419-29 (2004) doi:10.1172/JCI20149
- Liu PP and Mason JW. Advances in the understanding of myocarditis. Circulation 104:1076-82 (2001) doi:10.1161/hc3401.095198
- Tam PE. Coxsackievirus myocarditis: interplay between virus and host in the pathogenesis of heart disease. Viral Immunol 19:133-46 (2006) doi:10.1089/vim.2006.19.133
